A KEGG organism pathway
Organism: Devosia polycyclovorans (Prokaryotes > Bacteria > Alphaproteobacteria > Devosia)
Derived from the reference map by orthology, which does not show that the pathway is active here.

Reaction sequence 1:
Step 1: Pantothenate => D-4'-Phosphopantothenate. ATP + Pantothenate <=> ADP + D-4'-Phosphopantothenate (R03018, EC 2.7.1.33). Catalysed by type I pantothenate kinase: coaA (ACE4RL_02465).
Step 2: D-4'-Phosphopantothenate => (R)-4'-Phosphopantothenoyl-L-cysteine. CTP + D-4'-Phosphopantothenate + L-Cysteine <=> CMP + Diphosphate + (R)-4'-Phosphopantothenoyl-L-cysteine (R04231, EC 6.3.2.5). Catalysed by phosphopantothenoylcysteine decarboxylase / phosphopantothenate---cysteine ligase: coaBC (ACE4RL_03355).
Step 3: (R)-4'-Phosphopantothenoyl-L-cysteine => Pantetheine 4'-phosphate. (R)-4'-Phosphopantothenoyl-L-cysteine <=> Pantetheine 4'-phosphate + CO2 (R03269, EC 4.1.1.36). Catalysed by phosphopantothenoylcysteine decarboxylase / phosphopantothenate---cysteine ligase: coaBC.
Step 4: Pantetheine 4'-phosphate <=> Dephospho-CoA. ATP + Pantetheine 4'-phosphate <=> Diphosphate + Dephospho-CoA (R03035, EC 2.7.7.3). Catalysed by pantetheine-phosphate adenylyltransferase: coaD (ACE4RL_11455).
Step 5: Dephospho-CoA => CoA. ATP + Dephospho-CoA <=> ADP + CoA (R00130, EC 2.7.1.24). Catalysed by dephospho-CoA kinase: coaE (ACE4RL_02550).

Reaction sequence 2 (genes listed for only part of it):
Step 1: L-Valine <=> 3-Methyl-2-oxobutanoic acid. L-Valine + 2-Oxoglutarate <=> 3-Methyl-2-oxobutanoic acid + L-Glutamate (R01214, EC 2.6.1.42). Catalysed by branched-chain amino acid aminotransferase: ACE4RL_08110.
Step 2: 3-Methyl-2-oxobutanoic acid => 2-Dehydropantoate. 5,10-Methylenetetrahydrofolate + 3-Methyl-2-oxobutanoic acid + H2O <=> Tetrahydrofolate + 2-Dehydropantoate (R01226, EC 2.1.2.11). Catalysed by 3-methyl-2-oxobutanoate hydroxymethyltransferase: panB (ACE4RL_03350).
Step 3: 2-Dehydropantoate <=> (R)-Pantoate. (R)-Pantoate + NADP+ <=> 2-Dehydropantoate + NADPH + H+ (R02472, EC 1.1.1.169). Catalysed by 2-dehydropantoate 2-reductase: ACE4RL_07720.
Step 4: New starting compound: L-Aspartate => beta-Alanine. Reaction R00489. No gene is listed for this step.
Step 5: (R)-Pantoate + beta-Alanine => Pantothenate. ATP + (R)-Pantoate + beta-Alanine <=> AMP + Diphosphate + Pantothenate (R02473, EC 6.3.2.1). Catalysed by pantoate--beta-alanine ligase: panC (ACE4RL_03360).

Further reactions:
- 3-Aminopropanal => beta-Alanine. 3-Aminopropanal + NAD+ + H2O <=> beta-Alanine + NADH + H+ (R00904, EC 1.2.1.3). Catalysed by aldehyde dehydrogenase (NAD+): ACE4RL_17725.
- Pantetheine 4'-phosphate <=> Dephospho-CoA. Dephospho-CoA + H2O <=> Pantetheine 4'-phosphate + AMP (R03036, EC 3.6.1.9). Catalysed by nucleoside triphosphate diphosphatase: mazG (ACE4RL_12190).
- CoA + Apo-[acyl-carrier protein] => Acyl-carrier protein + Adenosine 3',5'-bisphosphate. CoA + Apo-[acyl-carrier protein] <=> Adenosine 3',5'-bisphosphate + Acyl-carrier protein (R01625, EC 2.7.8.7). Catalysed by holo-[acyl-carrier protein] synthase: acpS (ACE4RL_13920).
- Pyruvate => (S)-2-Acetolactate. (S)-2-Acetolactate + CO2 <=> 2 Pyruvate (R00226, EC 2.2.1.6). Catalysed by acetolactate synthase I/II/III large subunit: ACE4RL_09340; acetolactate synthase I/III small subunit: ilvN (ACE4RL_09345).
- (S)-2-Acetolactate => (R)-2,3-Dihydroxy-3-methylbutanoate. (R)-2,3-Dihydroxy-3-methylbutanoate + NADP+ <=> (S)-2-Acetolactate + NADPH + H+ (R04439, EC 1.1.1.86). Catalysed by ketol-acid reductoisomerase: ilvC (ACE4RL_09395).
- (R)-2,3-Dihydroxy-3-methylbutanoate => 3-Methyl-2-oxobutanoic acid. (R)-2,3-Dihydroxy-3-methylbutanoate <=> 3-Methyl-2-oxobutanoic acid + H2O (R04441, EC 4.2.1.9). Catalysed by dihydroxy-acid dehydratase: ilvD (ACE4RL_04355).
- 5,6-Dihydrouracil => 3-Ureidopropionate. 5,6-Dihydrouracil + H2O <=> 3-Ureidopropionate (R02269, EC 3.5.2.2). Catalysed by dihydropyrimidinase: hydA (ACE4RL_01180).
- 3-Ureidopropionate => beta-Alanine. 3-Ureidopropionate + H2O <=> beta-Alanine + CO2 + Ammonia (R00905, EC 3.5.1.6). Catalysed by beta-ureidopropionase / N-carbamoyl-L-amino-acid hydrolase: ACE4RL_01190, ACE4RL_14625.
- Pantetheine => Pantetheine 4'-phosphate. ATP + Pantetheine <=> ADP + Pantetheine 4'-phosphate (R02971, EC 2.7.1.33). Catalysed by type I pantothenate kinase: coaA.
- N-((R)-Pantothenoyl)-L-cysteine => (R)-4'-Phosphopantothenoyl-L-cysteine. ATP + N-((R)-Pantothenoyl)-L-cysteine <=> ADP + (R)-4'-Phosphopantothenoyl-L-cysteine (R04391, EC 2.7.1.33). Catalysed by type I pantothenate kinase: coaA.

The pathway described above: Pantothenate and CoA biosynthesis - Devosia polycyclovorans
KEGG pathway dpv00770
Class: Metabolism > Metabolism of cofactors and vitamins

Modules complete in this genome:
- Valine/isoleucine biosynthesis, pyruvate => valine / 2-oxobutanoate => isoleucine (M00019)
- Coenzyme A biosynthesis, pantothenate => CoA (M00120)
